One subsystem of EMBL GEMs Nocardia uniformis NBRC 13702, a genome-scale metabolic model of Nocardia uniformis NBRC 13702: 7 reactions and 2 genes.
The model file names no subsystems; reactions are grouped by the subsystem or pathway that their identifiers have in BiGG, VMH, KEGG or MetaCyc, so a group may be only a fragment of its pathway.

1. Arsenate transporter (extracellular to periplasm)
   Arsenate [extracellular space] <=> Arsenate [periplasm]

2. Benzoate transport via diffusion (extracellular to periplasm)
   Benzoate [extracellular space] <=> Benzoate [periplasm]

3. CHOLS LPAREN ex RPAREN
   Choline sulfate [extracellular space] <=> Choline sulfate [periplasm]
   Genes: WP_067523367.1

4. 4-hydroxyphenylacetate transport via diffusion (extracellular to periplasm)
   4-Hydroxyphenylacetate [extracellular space] <=> 4-Hydroxyphenylacetate [periplasm]
   Genes: WP_067525709.1

5. Isobutyrate transport via diffusion (extracellular to periplasm)
   Isobutyrate [extracellular space] <=> Isobutyrate [periplasm]

6. Protoheme transport irreversible out via diffusion (periplasm to extracellular)
   Protoheme [periplasm] => Protoheme [extracellular space]

7. Salmochelin S4 Fe III transport via ton system extracellular
   H+ [periplasm] + Salmochelin-S4-Fe-III [extracellular space] => H+ [cytosol] + Salmochelin-S4-Fe-III [periplasm]

Genes: WP_067523367.1, WP_067525709.1

Subsystem: Transport, Outer Membrane